Vitamin B2 metabolism in Bifidobacterium coryneforme Bma6
Subsystem of AGORA2 Bifidobacterium coryneforme Bma6, a genome-scale metabolic model of Bifidobacterium coryneforme Bma6, version 2.01. It holds 4 reactions and 4 genes.

- 4 Fe2+ + 4 H+ + O2 => 4 Fe3+ + 2 H2O in the cytosol. Ferroxidase (EC 1.16.3.1), encoded by Bifidobacterium_coryneforme_Bma6__.RAST.CDS.44.
- ATP + GTP => AMP + Guanosine 3-diphosphate 5-triphosphate + H+ in the cytosol. GTP diphosphokinase (EC 2.7.6.5), encoded by Bifidobacterium_coryneforme_Bma6__.RAST.CDS.557 or Bifidobacterium_coryneforme_Bma6__.RAST.CDS.529.
- ATP + Riboflavin => ADP + FMN + H+ in the cytosol. Riboflavin Kinase (EC 2.7.1.26), encoded by Bifidobacterium_coryneforme_Bma6__.RAST.CDS.1127 and Bifidobacterium_coryneforme_Bma6__.RAST.CDS.1127.
- ATP + FMN + H+ => FAD + Diphosphate in the cytosol. FMN Adenylyltransferase (EC 2.7.7.2), encoded by Bifidobacterium_coryneforme_Bma6__.RAST.CDS.1127 and Bifidobacterium_coryneforme_Bma6__.RAST.CDS.1127.